Organism: Pseudozobellia thermophila. Proteins placed by automatic annotation (unreviewed entries).

Sub-pathway: sirohydrochlorin from precorrin-2
Step 1 of 1: precorrin-2 dehydrogenase (EC 1.3.1.76). Genes: SAMN04488513_10630 (A0A1M6KE80)
  precorrin-2 + NAD(+) = sirohydrochlorin + NADH + 2 H(+) [RHEA:15613]

Pathway: siroheme biosynthesis (porphyrin-containing compound metabolism) in Pseudozobellia thermophila.
